L-histidine biosynthesis in Nitratireductor aquibiodomus

Class: Amino-acid biosynthesis. Proteins placed by automatic annotation (unreviewed entries).

Sub-pathway: L-histidine from 5-phospho-alpha-D-ribose 1-diphosphate
Step 1 of 9: ATP phosphoribosyltransferase (EC 2.4.2.17). Genes: SAMN05216452_3273 (A0A1H4ME40)
  1-(5-phospho-beta-D-ribosyl)-ATP + diphosphate = 5-phospho-alpha-D-ribose 1-diphosphate + ATP [RHEA:18473]
Step 2 of 9: phosphoribosyl-ATP diphosphatase (EC 3.6.1.31). Genes: hisE (SAMN05216452_2373, A0A1H4KPC0)
  1-(5-phospho-beta-D-ribosyl)-ATP + H2O = 1-(5-phospho-beta-D-ribosyl)-5'-AMP + diphosphate + H(+) [RHEA:22828]
Step 3 of 9: phosphoribosyl-AMP cyclohydrolase (EC 3.5.4.19); phosphoribosyl-ATP diphosphatase (EC 3.6.1.31). Genes: hisI (SAMN05216452_0663, A0A1H4IVT6)
  1-(5-phospho-beta-D-ribosyl)-5'-AMP + H2O = 1-(5-phospho-beta-D-ribosyl)-5-[(5-phospho-beta-D-ribosylamino)methylideneamino]imidazole-4-carboxamide [RHEA:20049]
  1-(5-phospho-beta-D-ribosyl)-ATP + H2O = 1-(5-phospho-beta-D-ribosyl)-5'-AMP + diphosphate + H(+) [RHEA:22828]
Step 4 of 9: 1-(5-phosphoribosyl)-5-[(5-phosphoribosylamino)methylideneamino]imidazole-4-carboxamide isomerase (EC 5.3.1.16). Genes: hisA (SAMN05216452_2370, A0A1H4KPK9)
  1-(5-phospho-beta-D-ribosyl)-5-[(5-phospho-beta-D-ribosylamino)methylideneamino]imidazole-4-carboxamide = 5-[(5-phospho-1-deoxy-D-ribulos-1-ylimino)methylamino]-1-(5-phospho-beta-D-ribosyl)imidazole-4-carboxamide [RHEA:15469]
Step 5 of 9: imidazole glycerol-phosphate synthase (EC 4.3.2.10). Genes: hisF (SAMN05216452_2372, A0A1H4KQ76)
  5-[(5-phospho-1-deoxy-D-ribulos-1-ylimino)methylamino]-1-(5-phospho-beta-D-ribosyl)imidazole-4-carboxamide + L-glutamine = D-erythro-1-(imidazol-4-yl)glycerol 3-phosphate + 5-amino-1-(5-phospho-beta-D-ribosyl)imidazole-4-carboxamide + L-glutamate + H(+) [RHEA:24793]
Step 5 of 9: imidazole glycerol-phosphate synthase (EC 4.3.2.10); glutaminase (EC 3.5.1.2). Genes: hisH (SAMN05216452_2368, A0A1H4KNB4)
  5-[(5-phospho-1-deoxy-D-ribulos-1-ylimino)methylamino]-1-(5-phospho-beta-D-ribosyl)imidazole-4-carboxamide + L-glutamine = D-erythro-1-(imidazol-4-yl)glycerol 3-phosphate + 5-amino-1-(5-phospho-beta-D-ribosyl)imidazole-4-carboxamide + L-glutamate + H(+) [RHEA:24793]
  L-glutamine + H2O = L-glutamate + NH4(+) [RHEA:15889]
Step 6 of 9: imidazoleglycerol-phosphate dehydratase (EC 4.2.1.19). Genes: hisB (SAMN05216452_2366, A0A1H4KN46)
  D-erythro-1-(imidazol-4-yl)glycerol 3-phosphate = 3-(imidazol-4-yl)-2-oxopropyl phosphate + H2O [RHEA:11040]
Step 7 of 9: histidinol-phosphate transaminase (EC 2.6.1.9). Genes: hisC (SAMN05216452_1744, A0A1H4JW90)
  L-histidinol phosphate + 2-oxoglutarate = 3-(imidazol-4-yl)-2-oxopropyl phosphate + L-glutamate [RHEA:23744]
Step 8 of 9: histidinol-phosphatase (EC 3.1.3.15). Genes: SAMN05216452_1442 (A0A1H4JJL5)
  L-histidinol phosphate + H2O = L-histidinol + phosphate [RHEA:14465]

Not placed at a step:
Other members. Genes: hisZ (SAMN05216452_3274, A0A1H4MFK9)
